DTMP biosynthesis via salvage pathway in Albidovulum inexpectatum

Class: Pyrimidine metabolism. Proteins placed by automatic annotation (unreviewed entries).

Sub-pathway: dTMP from thymine
Step 1 of 2: thymidine phosphorylase (EC 2.4.2.4); pyrimidine-nucleoside phosphorylase (EC 2.4.2.2). Genes: deoA (LV82_01059, A0A2S5JK83)
  thymidine + phosphate = 2-deoxy-alpha-D-ribose 1-phosphate + thymine [RHEA:16037]
